One subsystem of Path2Models BMID000000141064, a genome-scale metabolic model of Pectobacterium wasabiae (strain WPP163): 7 reactions and 10 genes.
The model assigns no subsystems; reactions are grouped by the KEGG pathway of their KEGG reaction, so a group may be only a fragment of its pathway. Arrows are two-way because the pipeline did not curate directions.

- H(+) + phosphoenolpyruvate ⇌ 3-phosphonatopyruvate in the intracellular. phosphoenolpyruvate 2,3-phosphonomutase (EC 5.4.2.9), encoded by Pecwa_0572.
- H(+) + CO(2) + phosphonoacetaldehyde ⇌ 2 H(+) + 3-phosphonatopyruvate in the intracellular. 3-phosphonopyruvate carboxy-lyase (EC 4.1.1.82), encoded by Pecwa_0573.
- H2O + hydrogen phosphonatoacetate(2-) ⇌ H(+) + acetate + phosphate in the intracellular. Phosphonoacetate phosphonohydrolase (EC 3.11.1.2), encoded by Pecwa_3334.
- H(+) + methylphosphonate + ATP ⇌ alpha-D-ribose 1-methylphosphonate 5-triphosphate + adenine in the intracellular. RXN0-6732.c (EC 2.7.8.37), encoded by Pecwa_0575 or Pecwa_0576 or Pecwa_0577 or Pecwa_0580.
- 2 H(+) + diphosphate(3-) + alpha-D-ribose 1-methylphosphonate 5-phosphate ⇌ alpha-D-ribose 1-methylphosphonate 5-triphosphate + H2O in the intracellular. RXN0-6733.c (EC 3.6.1.63), encoded by Pecwa_0581.
- alpha-D-ribose 1-methylphosphonate 5-phosphate ⇌ kegg_C20440 + methane in the intracellular. alpha-D-Ribose 1-methylphosphonate 5-phosphate <=> alpha-D-Ribose-1,2-cyclic-phosphate-5-phosphate + Methane (EC 4.7.1.1), encoded by Pecwa_0578.
- kegg_C20440 + H2O ⇌ alpha-D-ribose 1,5-bisphosphate in the intracellular. alpha-D-Ribose-1,2-cyclic-phosphate-5-phosphate + H2O <=> D-Ribose 1,5-bisphosphate (EC 3.1.4.55), encoded by Pecwa_0583.

Subsystem: Phosphonate and phosphinate metabolism